# Setsip
Organism: Rattus norvegicus (translated from human by orthology)
Identifier: A0A8I6G2K3

Regulation collected from pathway and interaction resources:
A6I5Q9 inhibits Setsip [BioGRID, HINT, HPRD, InnateDB, SIGNOR, SPIKE; PMID 11555662, 19059912, 9256474, 19254476, 16189514]
Csnk2a1 (Casein kinase II subunit alpha) inhibits Setsip [HINT, SIGNOR, SPIKE, iPTMnet; PMID 17309103, 35271311, 23374587]
Pik3cg activates Setsip [PhosphoSite, SIGNOR, iPTMnet; PMID 21419339, 30917007, 8131851]
A0A8I5Y5L2 activates Setsip [HINT, HPRD, IntAct, SPIKE; PMID 17245428, 23195690]
Cdk1 (Cyclin-dependent kinase 1) acts on Setsip [InnateDB, PhosphoSite; PMID 16474839, 31097686]
Cdk5 (Cyclin-dependent kinase 5) acts on Setsip [HPRD, PhosphoPoint, SPIKE; PMID 11741927, 16189514]
Setbp1 activates Setsip [HPRD, Lit-BM-17, SIGNOR; PMID 11231286, 22566606]
Cln8 (Protein CLN8) inhibits Setsip [SIGNOR; PMID 30453012]
Csnk2a2 inhibits Setsip [SIGNOR, iPTMnet; PMID 23374587]
Csnk2b (Casein kinase II subunit beta) inhibits Setsip [SIGNOR, iPTMnet; PMID 23374587]
Prkd2 (Serine/threonine-protein kinase D2) inhibits Setsip [PhosphoSite, SIGNOR, iPTMnet; PMID 23251465]
Signalling regulators without a cited paper, each activates Setsip: A6K295, Cdk7 [Wang]
Signalling regulators without a cited paper, each inhibits Setsip: Hnrnpa2b1 [Wang]
Sertad1 induces transcription of Setsip [TRRUST; PMID 20570897]
Binding partners, no direction known: A0A0G2K2H2 [BioGRID, HINT, HPRD, InnateDB, SPIKE; PMID 12407107, 16474839, 16189514]; A0A8I5ZWH2 [HPRD, Lit-BM-17, SPIKE; PMID 15556635, 16189514]; A6I5R1 [HINT, InnateDB; PMID 17008916, 19059912, 20876349]; Anp32a [BioGRID, HINT, HPRD, InnateDB, SPIKE; PMID 17142970, 11163245, 11555662, 11909973, 16713569]; Apex1 [HPRD, SPIKE; PMID 12524539, 12628186, 16189514]; Cdk5r1 [HPRD, SPIKE; PMID 11741927, 16189514]; D3ZN59 [Cui2007, HPRD, SPIKE, Wang; PMID 11909973, 16189514]; H1-1 [BioGRID, HINT; PMID 21940793, 30902546, 33961781]; Hmgb2 [Cui2007, HPRD, SPIKE, Wang; PMID 11909973, 16189514]; Kmt2a [HINT, HPRD, Lit-BM-17, MPPI; PMID 33961781, 9353299]; Ppp2r1b [HPRD, MPPI; PMID 9353299]; Ptma [HPRD, Lit-BM-17, SPIKE; PMID 15556635, 16189514]; Repin1 [HINT, HuRI; PMID 33961781]; Setsip [BioGRID, DIP, HINT, HPRD; PMID 10390352, 10490631, 17360516, 12524539, 17245428]; Sgo2 [HINT, HuRI, SPIKE; PMID 16541025, 33961781, 17145710]; Taf1a [HINT, HPRD, SPIKE; PMID 11163245, 17318177, 16189514]; Taf1c [IntAct, SPIKE; PMID 17318177]; Tbp [IntAct, SPIKE; PMID 17318177]; Thap7 [HPRD, HuRI, IntAct, SPIKE; PMID 16189514, 21988832, 25416956, 31515488]; Ubtf [IntAct, Lit-BM-17, SPIKE; PMID 17318177]